LPS lipid A biosynthesis in Renibacterium salmoninarum ATCC 33209

Class: Bacterial outer membrane biogenesis. Proteins placed by automatic annotation (unreviewed entries).

Member: glucosamine-1-phosphate N-acetyltransferase (EC 2.3.1.157); UDP-N-acetylglucosamine diphosphorylase (EC 2.7.7.23). Genes: glmU (RSal33209_2988, A9WU39)
  alpha-D-glucosamine 1-phosphate + acetyl-CoA = N-acetyl-alpha-D-glucosamine 1-phosphate + CoA + H(+) [RHEA:13725]
  N-acetyl-alpha-D-glucosamine 1-phosphate + UTP + H(+) = UDP-N-acetyl-alpha-D-glucosamine + diphosphate [RHEA:13509]
